Proline biosynthesis in Gemmata obscuriglobus DSM 5831

Genome GCF_003149495.1 (Planctomycetota); 4 of 4 orthologous groups present.

- ProB, Glutamate 5-kinase (COG0263; EC 2.7.2.11): C1280_RS15440 (WP_010042695.1, 378 aa)
  L-glutamate + ATP = L-glutamyl 5-phosphate + ADP
- ProA, Gamma-glutamyl phosphate reductase (COG0014; EC 1.2.1.41): C1280_RS06910 (WP_010051755.1, 430 aa)
  L-glutamate 5-semialdehyde + phosphate + NADP(+) = L-glutamyl 5-phosphate + NADPH + H(+)
- ProC, Pyrroline-5-carboxylate reductase (COG0345; EC 1.5.1.2): C1280_RS05105 (WP_010052438.1, 276 aa)
  (1) L-proline + NAD(+) = (S)-1-pyrroline-5-carboxylate + NADH + 2 H(+). (2) L-proline + NADP(+) = (S)-1-pyrroline-5-carboxylate + NADPH + 2 H(+)
- OCDMu, Ornithine cyclodeaminase (COG2423; EC 4.3.1.12): C1280_RS09210 (WP_010039440.1, 318 aa)
  L-ornithine = L-proline + NH4(+)
